UDP-alpha-D-glucuronate biosynthesis in Streptomyces corynorhini

Class: Nucleotide-sugar biosynthesis. Proteins placed by automatic annotation (unreviewed entries).

Sub-pathway: UDP-alpha-D-glucuronate from UDP-alpha-D-glucose
Step 1 of 1: UDP-glucose 6-dehydrogenase (EC 1.1.1.22). Genes: DVH02_31185 (A0A370B1G0), DVH02_18545 (A0A370B4G3), DVH02_07910 (A0A370BFT4)
  UDP-alpha-D-glucose + 2 NAD(+) + H2O = UDP-alpha-D-glucuronate + 2 NADH + 3 H(+) [RHEA:23596]
